Organism: Amborella trichopoda
Source: MapMan bin assignment (PLAZA 5.0)

Genes assigned to this bin (7):
ATR0057G129, ATR0184G019, ATR0317G061, ATR0661G151, ATR0705G063, ATR0733G164, ATR0736G127

MapMan bin: Protein homeostasis > proteolysis > cysteine-type peptidase activities > C97-class peptidase (PPPDE)
Identifier: 19.4.1.7
Parent bin: Protein homeostasis > proteolysis > cysteine-type peptidase activities
